Steroid biosynthesis - Mycolicibacterium moriokaense
KEGG pathway mmor00100
Organism: Mycolicibacterium moriokaense (Prokaryotes > Bacteria > Actinomycetota > Mycolicibacterium)
Derived from the reference map by orthology, which does not show that the pathway is active here.
Class: Metabolism > Lipid metabolism

Reactions:
* Obtusifoliol => 4alpha-Methyl-5alpha-ergosta-8,14,24(28)-trien-3beta-ol. Obtusifoliol + 3 [Reduced NADPH---hemoprotein reductase] + 3 Oxygen <=> 4alpha-Methyl-5alpha-ergosta-8,14,24(28)-trien-3beta-ol + Formate + 3 [Oxidized NADPH---hemoprotein reductase] + 4 H2O (R05731, EC 1.14.14.154). Catalysed by sterol 14alpha-demethylase: MMOR_13190.
* Lanosterol => 4,4-Dimethyl-5alpha-cholesta-8,14,24-trien-3beta-ol. Lanosterol + 3 [Reduced NADPH---hemoprotein reductase] + 3 Oxygen <=> 4,4-Dimethyl-5alpha-cholesta-8,14,24-trien-3beta-ol + Formate + 3 [Oxidized NADPH---hemoprotein reductase] + 4 H2O (R05640, EC 1.14.14.154). Catalysed by sterol 14alpha-demethylase: MMOR_13190.
* Lanosterol => 4,4-Dimethyl-5alpha-cholesta-8,14,24-trien-3beta-ol. Lanosterol + 6 Reduced ferredoxin + 6 H+ + 3 Oxygen <=> 4,4-Dimethyl-5alpha-cholesta-8,14,24-trien-3beta-ol + Formate + 6 Oxidized ferredoxin + 4 H2O (R12323, EC 1.14.15.36). Catalysed by sterol 14alpha-demethylase: MMOR_13190.
